Organism: Lentzea xinjiangensis. Proteins placed by automatic annotation (unreviewed entries).

Sub-pathway: glycine from L-threonine
Step 1 of 2: L-threonine 3-dehydrogenase (EC 1.1.1.103). Genes: tdh (SAMN05216188_101232, A0A1H9A154)
  L-threonine + NAD(+) = (2S)-2-amino-3-oxobutanoate + NADH + H(+) [RHEA:13161]
Step 2 of 2: glycine C-acetyltransferase (EC 2.3.1.29). Genes: kbl (SAMN05216188_101231, A0A1H9A1H2)
  glycine + acetyl-CoA = (2S)-2-amino-3-oxobutanoate + CoA [RHEA:20736]

Pathway: L-threonine degradation via oxydo-reductase pathway (amino-acid degradation) in Lentzea xinjiangensis.
